Organism: Lentinula edodes. Proteins placed by automatic annotation (unreviewed entries).

Sub-pathway: L-glutamate 5-semialdehyde from L-glutamate
Step 2 of 2: glutamate-5-semialdehyde dehydrogenase (EC 1.2.1.41). Genes: LENED_007857 (A0A1Q3EFJ7), LENED_007856 (A0A1Q3EFL3)
  L-glutamate 5-semialdehyde + phosphate + NADP(+) = L-glutamyl 5-phosphate + NADPH + H(+) [RHEA:19541]

Sub-pathway: L-glutamate 5-semialdehyde from L-ornithine
Step 1 of 1: ornithine aminotransferase (EC 2.6.1.13). Genes: LENED_008697 (A0A1Q3EHT5), LENED_008696 (A0A1Q3EHU0)
  a 2-oxocarboxylate + L-ornithine = L-glutamate 5-semialdehyde + an L-alpha-amino acid [RHEA:13877]

Pathway: L-proline biosynthesis (amino-acid biosynthesis) in Lentinula edodes.
